Cytoskeleton organisation > microfilament network > actin polymerisation > Arp2/3 actin polymerization initiation complex
Oryza brachyantha, MapMan bin assignment (PLAZA 5.0)

Identifier: 20.2.2.1
Parent bin: Cytoskeleton organisation > microfilament network > actin polymerisation
Child terms with annotated genes: Cytoskeleton organisation > microfilament network > actin polymerisation > Arp2/3 actin polymerization initiation complex > component Arp2 (1); Cytoskeleton organisation > microfilament network > actin polymerisation > Arp2/3 actin polymerization initiation complex > component Arp3 (2); Cytoskeleton organisation > microfilament network > actin polymerisation > Arp2/3 actin polymerization initiation complex > component ArpC1 (1); Cytoskeleton organisation > microfilament network > actin polymerisation > Arp2/3 actin polymerization initiation complex > component ArpC2 (2); Cytoskeleton organisation > microfilament network > actin polymerisation > Arp2/3 actin polymerization initiation complex > component ArpC3 (1); Cytoskeleton organisation > microfilament network > actin polymerisation > Arp2/3 actin polymerization initiation complex > component ArpC5 (1)

Cytoskeleton organisation > microfilament network > actin polymerisation > Arp2/3 actin polymerization initiation complex > component Arp2 (1):
LOC102713760

Cytoskeleton organisation > microfilament network > actin polymerisation > Arp2/3 actin polymerization initiation complex > component Arp3 (2):
- LOC102702120 (actin-related protein 3-like)
- LOC102717494 (actin-related protein 3)

Cytoskeleton organisation > microfilament network > actin polymerisation > Arp2/3 actin polymerization initiation complex > component ArpC1 (1):
- LOC102719460 (actin-related protein 2/3 complex subunit 1B-like)

Cytoskeleton organisation > microfilament network > actin polymerisation > Arp2/3 actin polymerization initiation complex > component ArpC2 (2):
- LOC102711476 (actin-related protein 2/3 complex subunit 2A)
- LOC102704235 (actin-related protein 2/3 complex subunit 2B-like)

Cytoskeleton organisation > microfilament network > actin polymerisation > Arp2/3 actin polymerization initiation complex > component ArpC3 (1):
- LOC102705784 (actin-related protein 2/3 complex subunit 3)

Cytoskeleton organisation > microfilament network > actin polymerisation > Arp2/3 actin polymerization initiation complex > component ArpC5 (1):
- OB11G23050
